Organism: Avicennia marina
Source: MapMan bin assignment (PLAZA 5.0)

Genes assigned to this bin (2):
- MSTRG.20432
- MSTRG.5092

MapMan bin: Secondary metabolism > terpenoids > carotenoid biosynthesis > carotenes > zeta-carotene desaturase (ZDS)
Identifier: 9.1.6.1.4
Parent bin: Secondary metabolism > terpenoids > carotenoid biosynthesis > carotenes
